Organism: Physcomitrium patens
Source: MapMan bin assignment (MapMan store resource 542)

Genes assigned to this bin (1):
- q6yxq2|psac_phypa

MapMan bin: Photosynthesis > photophosphorylation > photosystem I > PS-I complex > component PsaC
Identifier: 1.1.4.2.3
Parent bin: Photosynthesis > photophosphorylation > photosystem I > PS-I complex
